Phytohormone action > gibberellin > modification and degradation > gibberellin modification enzyme (ELA)
Acer truncatum, MapMan bin assignment (PLAZA 5.0)

Identifier: 11.6.3.1
Parent bin: Phytohormone action > gibberellin > modification and degradation

Genes assigned to this bin (5):
Atru.chr1.3963, Atru.chr1.3969, Atru.chr4.1603, Atru.chr5.89, Atru.chr5.90
